Lipoic acid metabolism - Amphiura filiformis
KEGG pathway afil00785
Organism: Amphiura filiformis (Eukaryotes > Animals > other Deuterostomes > Echinoderms)
Projected from a reference pathway through KEGG orthologs, so not all of it need apply to this organism.
Only part of this genome's gene assignments is listed here.
Class: Metabolism > Metabolism of cofactors and vitamins

[Glycine cleavage system (module M00621, complete in this genome)]
(1) Glycine + Lipoylprotein <=> [Protein]-S8-aminomethyldihydrolipoyllysine + CO2 (R03425, EC 1.4.4.2). Catalysed by glycine cleavage system P protein (glycine dehydrogenase): 140146503.
(2) [Protein]-S8-aminomethyldihydrolipoyllysine + Tetrahydrofolate <=> Dihydrolipoylprotein + 5,10-Methylenetetrahydrofolate + Ammonia (R04125, EC 2.1.2.10). Catalysed by glycine cleavage system T protein (aminomethyltransferase): 140148459.
(3) Dihydrolipoylprotein <=> Lipoylprotein. Dihydrolipoylprotein + NAD+ <=> Lipoylprotein + NADH + H+ (R03815, EC 1.8.1.4). Catalysed by dihydrolipoyl dehydrogenase: 140148441.
(4) From the substrate of step 2: Glycine + Tetrahydrofolate => Ammonia + 5,10-Methylenetetrahydrofolate. Glycine + Tetrahydrofolate + NAD+ <=> 5,10-Methylenetetrahydrofolate + Ammonia + CO2 + NADH + H+ (R01221, EC 1.4.1.27). Catalysed by glycine cleavage system P protein (glycine dehydrogenase): 140146503; dihydrolipoyl dehydrogenase: 140148441; glycine cleavage system T protein (aminomethyltransferase): 140148459; glycine cleavage system H protein: 140146865.

[Lipoic acid biosynthesis, animals and bacteria, octanoyl-ACP => dihydrolipoyl-H => dihydrolipoyl-E2 (module M00883, complete in this genome)]
(1) Octanoyl-[acp] => [Glycine cleavage system H]-N6-octanoyl-L-lysine. Octanoyl-[acp] + Glycine cleavage system H <=> [Glycine cleavage system H]-N6-octanoyl-L-lysine + Acyl-carrier protein (R12428, EC 2.3.1.181). Catalysed by lipoyl(octanoyl) transferase 2: 140154235.
(2) [Glycine cleavage system H]-N6-octanoyl-L-lysine => Dihydrolipoylprotein. [Glycine cleavage system H]-N6-octanoyl-L-lysine + [Fe-S] cluster scaffold protein carrying a [4Fe-4S]2+ cluster + 2 S-Adenosyl-L-methionine + 2 Reduced [2Fe-2S] ferredoxin + 8 H+ <=> Dihydrolipoylprotein + [Fe-S] cluster scaffold protein + 2 Hydrogen sulfide + 4 Fe2+ + 2 L-Methionine + 2 5'-Deoxyadenosine + 2 Oxidized [2Fe-2S] ferredoxin (R12424, EC 2.8.1.8). Catalysed by lipoyl synthase: 140160637.
(3) Dihydrolipoylprotein => Enzyme N6-(dihydrolipoyl)lysine. Dihydrolipoylprotein + Lipoyl-carrier protein E2 <=> Glycine cleavage system H + Enzyme N6-(dihydrolipoyl)lysine (R12432, EC 2.3.1.204). Catalysed by lipoyltransferase 1: 140155659.

[Lipoic acid biosynthesis, plants and bacteria, octanoyl-ACP => dihydrolipoyl-E2/H (module M00881, partly present)]
(1) Octanoyl-[acp] => [Lipoyl-carrier protein E2]-N6-octanoyl-L-lysine. Octanoyl-[acp] + Lipoyl-carrier protein E2 <=> [Lipoyl-carrier protein E2]-N6-octanoyl-L-lysine + Acyl-carrier protein (R12427, EC 2.3.1.181). Catalysed by lipoyltransferase 1: 140155659.
(2) [Lipoyl-carrier protein E2]-N6-octanoyl-L-lysine => Enzyme N6-(dihydrolipoyl)lysine. [Lipoyl-carrier protein E2]-N6-octanoyl-L-lysine + [Fe-S] cluster scaffold protein carrying a [4Fe-4S]2+ cluster + 2 S-Adenosyl-L-methionine + 2 Reduced [2Fe-2S] ferredoxin + 8 H+ <=> Enzyme N6-(dihydrolipoyl)lysine + [Fe-S] cluster scaffold protein + 2 Hydrogen sulfide + 4 Fe2+ + 2 L-Methionine + 2 5'-Deoxyadenosine + 2 Oxidized [2Fe-2S] ferredoxin (R12423, EC 2.8.1.8). Catalysed by lipoyl synthase: 140160637.
(3) From the substrate of step 1: Octanoyl-[acp] => [Glycine cleavage system H]-N6-octanoyl-L-lysine. Reaction R12428 (140154235), as in step 1 of module M00883.
(4) [Glycine cleavage system H]-N6-octanoyl-L-lysine => Dihydrolipoylprotein. Reaction R12424 (140160637), as in step 2 of module M00883.

[Further reactions]
Pyruvate + Thiamin diphosphate => 2-(alpha-Hydroxyethyl)thiamine diphosphate. Pyruvate + Thiamin diphosphate <=> 2-(alpha-Hydroxyethyl)thiamine diphosphate + CO2 (R00014, EC 1.2.4.1). Catalysed by pyruvate dehydrogenase E1 component subunit beta: 140149052.
2-(alpha-Hydroxyethyl)thiamine diphosphate + Enzyme N6-(lipoyl)lysine <=> [Dihydrolipoyllysine-residue acetyltransferase] S-acetyldihydrolipoyllysine + Thiamin diphosphate (R03270, EC 1.2.4.1). Catalysed by pyruvate dehydrogenase E1 component subunit beta: 140149052.
[Dihydrolipoyllysine-residue acetyltransferase] S-acetyldihydrolipoyllysine => Acetyl-CoA + Enzyme N6-(dihydrolipoyl)lysine. Acetyl-CoA + Enzyme N6-(dihydrolipoyl)lysine <=> CoA + [Dihydrolipoyllysine-residue acetyltransferase] S-acetyldihydrolipoyllysine (R02569, EC 2.3.1.12). Catalysed by pyruvate dehydrogenase E2 component (dihydrolipoyllysine-residue acetyltransferase): 140148722.
Enzyme N6-(dihydrolipoyl)lysine <=> Enzyme N6-(lipoyl)lysine. Enzyme N6-(dihydrolipoyl)lysine + NAD+ <=> Enzyme N6-(lipoyl)lysine + NADH + H+ (R07618, EC 1.8.1.4). Catalysed by dihydrolipoyl dehydrogenase: 140148441.
Links Enzyme N6-(dihydrolipoyl)lysine + 2-Methylpropanoyl-CoA and [Dihydrolipoyllysine-residue (2-methylpropanoyl)transferase] S-(2-methylpropanoyl)dihydrolipoyllysine. 2-Methylpropanoyl-CoA + Enzyme N6-(dihydrolipoyl)lysine <=> CoA + [Dihydrolipoyllysine-residue (2-methylpropanoyl)transferase] S-(2-methylpropanoyl)dihydrolipoyllysine (R02662, EC 2.3.1.168). Catalysed by 2-oxoisovalerate dehydrogenase E2 component (dihydrolipoyl transacylase): 140146142.
Links Enzyme N6-(dihydrolipoyl)lysine + (S)-2-Methylbutanoyl-CoA and [Dihydrolipoyllysine-residue (2-methylpropanoyl)transferase] S-(2-methylbutanoyl)dihydrolipoyllysine. (S)-2-Methylbutanoyl-CoA + Enzyme N6-(dihydrolipoyl)lysine <=> CoA + [Dihydrolipoyllysine-residue (2-methylpropanoyl)transferase] S-(2-methylbutanoyl)dihydrolipoyllysine (R03174, EC 2.3.1.168). Catalysed by 2-oxoisovalerate dehydrogenase E2 component (dihydrolipoyl transacylase): 140146142.
Links Enzyme N6-(dihydrolipoyl)lysine + 3-Methylbutanoyl-CoA and [Dihydrolipoyllysine-residue (2-methylpropanoyl)transferase] S-(3-methylbutanoyl)dihydrolipoyllysine. 3-Methylbutanoyl-CoA + Enzyme N6-(dihydrolipoyl)lysine <=> CoA + [Dihydrolipoyllysine-residue (2-methylpropanoyl)transferase] S-(3-methylbutanoyl)dihydrolipoyllysine (R04097, EC 2.3.1.168). Catalysed by 2-oxoisovalerate dehydrogenase E2 component (dihydrolipoyl transacylase): 140146142.
2-Oxoglutarate + Thiamin diphosphate => 3-Carboxy-1-hydroxypropyl-ThPP. 2-Oxoglutarate + Thiamin diphosphate <=> 3-Carboxy-1-hydroxypropyl-ThPP + CO2 (R00621, EC 1.2.4.2). Catalysed by 2-oxoglutarate dehydrogenase E1 component: 140171145.
3-Carboxy-1-hydroxypropyl-ThPP + Enzyme N6-(lipoyl)lysine <=> [Dihydrolipoyllysine-residue succinyltransferase] S-succinyldihydrolipoyllysine + Thiamin diphosphate (R03316, EC 1.2.4.2). Catalysed by 2-oxoglutarate dehydrogenase E1 component: 140171145.
Links Thiamin diphosphate + 3-Methyl-2-oxobutanoic acid and 2-Methyl-1-hydroxypropyl-ThPP. 3-Methyl-2-oxobutanoic acid + Thiamin diphosphate <=> 2-Methyl-1-hydroxypropyl-ThPP + CO2 (R07599, EC 1.2.4.4). Catalysed by 2-oxoisovalerate dehydrogenase E1 component subunit alpha: 140153600; 2-oxoisovalerate dehydrogenase E1 component subunit beta: 140157560.
Links 2-Methyl-1-hydroxypropyl-ThPP + Enzyme N6-(lipoyl)lysine and Thiamin diphosphate + [Dihydrolipoyllysine-residue (2-methylpropanoyl)transferase] S-(2-methylpropanoyl)dihydrolipoyllysine. 2-Methyl-1-hydroxypropyl-ThPP + Enzyme N6-(lipoyl)lysine <=> [Dihydrolipoyllysine-residue (2-methylpropanoyl)transferase] S-(2-methylpropanoyl)dihydrolipoyllysine + Thiamin diphosphate (R07600, EC 1.2.4.4). Catalysed by 2-oxoisovalerate dehydrogenase E1 component subunit alpha: 140153600; 2-oxoisovalerate dehydrogenase E1 component subunit beta: 140157560.
Links Thiamin diphosphate + 4-Methyl-2-oxopentanoate and 3-Methyl-1-hydroxybutyl-ThPP. 4-Methyl-2-oxopentanoate + Thiamin diphosphate <=> 3-Methyl-1-hydroxybutyl-ThPP + CO2 (R07601, EC 1.2.4.4). Catalysed by 2-oxoisovalerate dehydrogenase E1 component subunit alpha: 140153600; 2-oxoisovalerate dehydrogenase E1 component subunit beta: 140157560.
Links 3-Methyl-1-hydroxybutyl-ThPP + Enzyme N6-(lipoyl)lysine and Thiamin diphosphate + [Dihydrolipoyllysine-residue (2-methylpropanoyl)transferase] S-(3-methylbutanoyl)dihydrolipoyllysine. 3-Methyl-1-hydroxybutyl-ThPP + Enzyme N6-(lipoyl)lysine <=> [Dihydrolipoyllysine-residue (2-methylpropanoyl)transferase] S-(3-methylbutanoyl)dihydrolipoyllysine + Thiamin diphosphate (R07602, EC 1.2.4.4). Catalysed by 2-oxoisovalerate dehydrogenase E1 component subunit alpha: 140153600; 2-oxoisovalerate dehydrogenase E1 component subunit beta: 140157560.
Links Thiamin diphosphate + (S)-3-Methyl-2-oxopentanoic acid and 2-Methyl-1-hydroxybutyl-ThPP. (S)-3-Methyl-2-oxopentanoic acid + Thiamin diphosphate <=> 2-Methyl-1-hydroxybutyl-ThPP + CO2 (R07603, EC 1.2.4.4). Catalysed by 2-oxoisovalerate dehydrogenase E1 component subunit alpha: 140153600; 2-oxoisovalerate dehydrogenase E1 component subunit beta: 140157560.
Links 2-Methyl-1-hydroxybutyl-ThPP + Enzyme N6-(lipoyl)lysine and Thiamin diphosphate + [Dihydrolipoyllysine-residue (2-methylpropanoyl)transferase] S-(2-methylbutanoyl)dihydrolipoyllysine. 2-Methyl-1-hydroxybutyl-ThPP + Enzyme N6-(lipoyl)lysine <=> [Dihydrolipoyllysine-residue (2-methylpropanoyl)transferase] S-(2-methylbutanoyl)dihydrolipoyllysine + Thiamin diphosphate (R07604, EC 1.2.4.4). Catalysed by 2-oxoisovalerate dehydrogenase E1 component subunit alpha: 140153600; 2-oxoisovalerate dehydrogenase E1 component subunit beta: 140157560.
Thiamin diphosphate + 2-Oxoadipate => 4-Carboxy-1-hydroxybutyryl-ThPP. 2-Oxoadipate + Thiamin diphosphate <=> 4-Carboxy-1-hydroxybutyryl-ThPP + CO2 (R13166, EC 1.2.4.-). Catalysed by 2-oxoadipate dehydrogenase E1 component: 140153383.
4-Carboxy-1-hydroxybutyryl-ThPP + Enzyme N6-(lipoyl)lysine <=> [Dihydrolipoyllysine-residue succinyltransferase] S-glutaryldihydrolipoyllysine + Thiamin diphosphate (R13167, EC 1.2.4.-). Catalysed by 2-oxoadipate dehydrogenase E1 component: 140153383.
[Dihydrolipoyllysine-residue succinyltransferase] S-glutaryldihydrolipoyllysine => Enzyme N6-(dihydrolipoyl)lysine + Glutaryl-CoA. Glutaryl-CoA + Enzyme N6-(dihydrolipoyl)lysine <=> CoA + [Dihydrolipoyllysine-residue succinyltransferase] S-glutaryldihydrolipoyllysine (R02571, EC 2.3.1.61). Catalysed by 2-oxoglutarate dehydrogenase E2 component (dihydrolipoamide succinyltransferase): 140153087.
[Dihydrolipoyllysine-residue succinyltransferase] S-succinyldihydrolipoyllysine => Succinyl-CoA + Enzyme N6-(dihydrolipoyl)lysine. Succinyl-CoA + Enzyme N6-(dihydrolipoyl)lysine <=> CoA + [Dihydrolipoyllysine-residue succinyltransferase] S-succinyldihydrolipoyllysine (R02570, EC 2.3.1.61). Catalysed by 2-oxoglutarate dehydrogenase E2 component (dihydrolipoamide succinyltransferase): 140153087.
Lipoyl-AMP => Enzyme N6-(lipoyl)lysine. Lipoyl-AMP + Lipoyl-carrier protein E2 <=> Enzyme N6-(lipoyl)lysine + AMP (R12450). Catalysed by lipoyltransferase 1: 140155659.

[Modules complete in this genome]
Glycine cleavage system (M00621)
Lipoic acid biosynthesis, eukaryotes, octanoyl-ACP => dihydrolipoyl-H (M00882)
Lipoic acid biosynthesis, animals and bacteria, octanoyl-ACP => dihydrolipoyl-H => dihydrolipoyl-E2 (M00883)
